EMBL GEMs Bacillus shacheensis HNA 14: Nucleotide Salvage Pathway
Organism: Bacillus shacheensis HNA 14
86 reactions and 48 genes.
The model file names no subsystems; reactions are grouped by the subsystem or pathway that their identifiers have in BiGG, VMH, KEGG or MetaCyc, so a group may be only a fragment of its pathway.

1. Adenylate kinase (ADK1), EC 2.7.4.3
   AMP + ATP <-> 2 ADP  (cytosol)
   Genes: WP_059105456.1

2. ATP amine hydrolysis (spontaneous) (ATPHs), EC 3.5.4.18
   ATP + H+ + H2O -> ITP + Ammonium  (cytosol)
   Genes: none (spontaneous)

3. Nucleoside-triphosphatase (ITP) (NTP10), EC 3.6.1.5
   H2O + ITP -> H+ + IDP + Phosphate  (cytosol)
   Genes: WP_059104664.1

4. Nucleoside triphosphate pyrophosphorylase (itp) (NTPP9), EC 3.6.1.8
   H2O + ITP -> H+ + IMP + Diphosphate  (cytosol)
   Genes: WP_059104852.1 or WP_059105299.1

5. 5'-nucleotidase (IMP) (NTD11), EC 3.1.3.5
   H2O + IMP -> Inosine + Phosphate  (cytosol)
   Genes: WP_059102931.1

6. Inosine hydrolase (INSH), EC 3.2.2.8
   H2O + Inosine -> Hypoxanthine + D-Ribose  (cytosol)
   Genes: WP_059103162.1 or WP_059103691.1 or WP_059104305.1

7. Hypoxanthine phosphoribosyltransferase (Hypoxanthine) (HXPRT), EC 2.4.2.8
   Hypoxanthine + 5-Phospho-alpha-D-ribose 1-diphosphate -> IMP + Diphosphate  (cytosol)
   Genes: WP_059103610.1

8. Purine-nucleoside phosphorylase (Inosine) (PUNP5), EC 2.4.2.15
   Inosine + Phosphate <-> Hypoxanthine + Alpha-D-Ribose 1-phosphate  (cytosol)
   Genes: WP_059103565.1 or WP_059103566.1

9. Purine-nucleoside phosphorylase (Deoxyinosine) (PUNP6), EC 2.4.2.4
   Deoxyinosine + Phosphate <-> 2-Deoxy-D-ribose 1-phosphate + Hypoxanthine  (cytosol)
   Genes: WP_059103565.1 or WP_059103566.1

10. Deoxyuridine phosphorylase (DURIPP), EC 2.4.2.4
   Deoxyuridine + Phosphate <-> 2-Deoxy-D-ribose 1-phosphate + Uracil  (cytosol)
   Genes: WP_059103566.1 or WP_059103567.1

11. Purine-nucleoside phosphorylase (Deoxyadenosine) (PUNP2), EC 2.4.2.1
   Deoxyadenosine + Phosphate <-> 2-Deoxy-D-ribose 1-phosphate + Adenine  (cytosol)
   Genes: WP_059103565.1 or WP_059103566.1

12. Purine-nucleoside phosphorylase (Deoxyguanosine) (PUNP4), EC 2.4.2.4
   Deoxyguanosine + Phosphate <-> 2-Deoxy-D-ribose 1-phosphate + Guanine  (cytosol)
   Genes: WP_059103565.1 or WP_059103566.1

13. Thymidine phosphorylase (TMDPP), EC 2.4.2.4
   Phosphate + Thymidine <-> 2-Deoxy-D-ribose 1-phosphate + Thymine  (cytosol)
   Genes: WP_059103567.1

14. Guanine deaminase (GUAD), EC 3.5.4.3
   Guanine + H+ + H2O -> Ammonium + Xanthine  (cytosol)
   Genes: WP_059104511.1

15. Purine-nucleoside phosphorylase (Xanthosine) (PUNP7), EC 2.4.2.1
   Phosphate + Xanthosine <-> Alpha-D-Ribose 1-phosphate + Xanthine  (cytosol)
   Genes: WP_059103565.1 or WP_059103566.1

16. Purine-nucleoside phosphorylase (Adenosine) (PUNP1), EC 2.4.2.1
   Adenosine + Phosphate <-> Adenine + Alpha-D-Ribose 1-phosphate  (cytosol)
   Genes: WP_059103565.1 or WP_059103566.1

17. Adenine deaminase (ADD), EC 3.5.4.2
   Adenine + H+ + H2O -> Hypoxanthine + Ammonium  (cytosol)
   Genes: WP_059104471.1 or WP_059104475.1

18. Adenine phosphoribosyltransferase (ADPT), EC 2.4.2.8
   Adenine + 5-Phospho-alpha-D-ribose 1-diphosphate -> AMP + Diphosphate  (cytosol)
   Genes: WP_059102755.1 or WP_059105313.1

19. Purine-nucleoside phosphorylase (Guanosine) (PUNP3), EC 2.4.2.15
   Guanosine + Phosphate <-> Guanine + Alpha-D-Ribose 1-phosphate  (cytosol)
   Genes: WP_059103565.1 or WP_059103566.1

20. Guanine phosphoribosyltransferase (GUAPRT), EC 2.4.2.8
   Guanine + 5-Phospho-alpha-D-ribose 1-diphosphate -> GMP + Diphosphate  (cytosol)
   Genes: WP_059102755.1 or WP_059103610.1 or WP_059105313.1

21. Guanylate kinase (GMP:ATP) (GK1), EC 2.7.4.8
   ATP + GMP <-> ADP + GDP  (cytosol)
   Genes: WP_059104671.1

22. 5'-nucleotidase (GMP) (NTD9), EC 3.1.3.5
   GMP + H2O -> Guanosine + Phosphate  (cytosol)
   Genes: WP_059102931.1 or WP_082676475.1

23. Pyrimidine-nucleoside phosphorylase (uracil) (PYNP2r), EC 2.4.2.3
   Phosphate + Uridine <-> Alpha-D-Ribose 1-phosphate + Uracil  (cytosol)
   Genes: WP_059103567.1

24. Uracil phosphoribosyltransferase (UPPRT), EC 2.4.2.9
   5-Phospho-alpha-D-ribose 1-diphosphate + Uracil -> Diphosphate + UMP  (cytosol)
   Genes: WP_059104139.1 or WP_059104685.1

25. 5'-nucleotidase (UMP) (NTD2), EC 3.1.3.5
   H2O + UMP -> Phosphate + Uridine  (cytosol)
   Genes: WP_059102931.1 or WP_059105739.1 or WP_082676475.1

26. Uridine kinase  ATPUridine (URIK1), EC 2.7.1.48
   ATP + Uridine -> ADP + H+ + UMP  (cytosol)
   Genes: WP_059102730.1

27. UMP kinase (UMPK), EC 2.7.4.4
   ATP + UMP <-> ADP + UDP  (cytosol)
   Genes: WP_059103535.1 or WP_059105195.1

28. Uridine kinase (GTP:Uridine) (URIK2), EC 2.7.1.48
   GTP + Uridine -> GDP + H+ + UMP  (cytosol)
   Genes: WP_059102730.1

29. Xanthine phosphoribosyltransferase (XPPT), EC 2.4.2.8
   5-Phospho-alpha-D-ribose 1-diphosphate + Xanthine -> Diphosphate + Xanthosine 5'-phosphate  (cytosol)
   Genes: WP_059103636.1

30. 5'-nucleotidase (XMP) (NTD10), EC 3.1.3.5
   H2O + Xanthosine 5'-phosphate -> Phosphate + Xanthosine  (cytosol)
   Genes: WP_059102931.1 or WP_082676475.1

31. Xanthosine hydrolase (XTSNH), EC 3.2.2.1
   H2O + Xanthosine -> D-Ribose + Xanthine  (cytosol)
   Genes: WP_059103162.1 or WP_059103691.1

32. Cytidylate kinase (CMP) (CYTK1), EC 2.7.4.25
   ATP + CMP <-> ADP + CDP  (cytosol)
   Genes: WP_059103535.1

33. Nucleoside-diphosphate kinase (ATP:CDP) (NDPK3), EC 2.7.4.6
   ATP + CDP <-> ADP + CTP  (cytosol)
   Genes: WP_059103551.1

34. Nucleoside-triphosphatase (CTP) (NTP5), EC 3.6.1.5
   CTP + H2O -> CDP + H+ + Phosphate  (cytosol)
   Genes: WP_059104664.1

35. Ribonucleoside-diphosphate reductase (CDP) (RNDR3), EC 1.17.4.1
   CDP + Reduced thioredoxin -> DCDP + H2O + Oxidized thioredoxin  (cytosol)
   Genes: WP_082676782.1 or (WP_059103391.1 and WP_059103392.1 and WP_059103407.1)

36. Cytidylate kinase (dCMP) (CYTK2), EC 2.7.4.25
   ATP + DCMP <-> ADP + DCDP  (cytosol)
   Genes: WP_059103535.1

37. Nucleoside-diphosphate kinase (ATP:dCDP) (NDPK7), EC 2.7.4.6
   ATP + DCDP <-> ADP + DCTP  (cytosol)
   Genes: WP_059103551.1

38. Nucleoside triphosphate pyrophosphorylase (dctp) (NTPP3), EC 3.6.1.65
   DCTP + H2O -> DCMP + H+ + Diphosphate  (cytosol)
   Genes: WP_059103332.1 or WP_059105299.1

39. 5'-nucleotidase (dCMP) (NTD3), EC 3.1.3.89
   DCMP + H2O -> Deoxycytidine + Phosphate  (cytosol)
   Genes: WP_082676475.1

40. Deoxycytidine deaminase (DCYTD), EC 3.5.4.5
   Deoxycytidine + H+ + H2O -> Deoxyuridine + Ammonium  (cytosol)
   Genes: WP_059102656.1

41. Deoxyuridine kinase (ATP:Deoxyuridine) (DURIK1), EC 2.7.1.21
   ATP + Deoxyuridine -> ADP + DUMP + H+  (cytosol)
   Genes: WP_059104155.1

42. 5'-nucleotidase (dUMP) (NTD1), EC 3.1.3.89
   DUMP + H2O -> Deoxyuridine + Phosphate  (cytosol)
   Genes: WP_059105739.1 or WP_082676475.1

43. Thymidylate synthase (TMDS), EC 2.1.1.45
   DUMP + 5,10-Methylenetetrahydrofolate -> 7,8-Dihydrofolate + DTMP  (cytosol)
   Genes: WP_059102973.1 or WP_059105878.1

44. DTMP kinase (DTMPK), EC 2.7.4.9
   ATP + DTMP <-> ADP + DTDP  (cytosol)
   Genes: WP_059105336.1

45. Nucleoside-diphosphate kinase (ATP:dTDP) (NDPK4), EC 2.7.4.6
   ATP + DTDP <-> ADP + DTTP  (cytosol)
   Genes: WP_059103551.1

46. Nucleoside triphosphate pyrophosphorylase (dttp) (NTPP7), EC 3.6.1.19
   DTTP + H2O -> DTMP + H+ + Diphosphate  (cytosol)
   Genes: WP_059105299.1

47. 5'-nucleotidase (dTMP) (NTD5), EC 3.1.3.89
   DTMP + H2O -> Phosphate + Thymidine  (cytosol)
   Genes: WP_059105739.1 or WP_082676475.1

48. Thymidine kinase (ATP:thymidine) (TMDK1), EC 2.7.1.21
   ATP + Thymidine -> ADP + DTMP + H+  (cytosol)
   Genes: WP_059104155.1

49. Uridylate kinase (dUMP) (URIDK2r), EC 2.7.4.9
   ATP + DUMP <-> ADP + DUDP  (cytosol)
   Genes: WP_059103535.1 or WP_059105195.1 or WP_059105336.1

50. Nucleoside-diphosphate kinase (ATP:dUDP) (NDPK6), EC 2.7.4.6
   ATP + DUDP <-> ADP + DUTP  (cytosol)
   Genes: WP_059103551.1

51. Nucleoside triphosphate pyrophosphorylase (ctp) (NTPP4), EC 3.6.1.8
   CTP + H2O -> CMP + H+ + Diphosphate  (cytosol)
   Genes: WP_059103332.1 or WP_059105299.1

52. Ribonucleoside triphosphate reductase  CTP (RNTR3), EC 1.17.4.2
   CTP + Reduced thioredoxin -> DCTP + H2O + Oxidized thioredoxin  (cytosol)
   Genes: WP_059103770.1

53. Diguanylate cyclase (DGUNC)
   2 GTP -> 2 Diphosphate + Cyclic diguanosine monophosphate  (cytosol)
   Genes: WP_059102849.1 or WP_059103824.1 or WP_059104531.1 or WP_059106029.1 or WP_082676470.1 or WP_082676776.1

54. GTP amine hydrolysis (spontaneous) (GTPHs)
   GTP + H+ + H2O -> Ammonium + XTP  (cytosol)
   Genes: none (spontaneous)

55. Nucleoside triphosphate pyrophosphorylase (xtp) (NTPP11), EC 3.6.1.66
   H2O + XTP -> H+ + Diphosphate + Xanthosine 5'-phosphate  (cytosol)
   Genes: WP_059103878.1 or WP_059104852.1

56. Linear diguanylate phosphodiesterase (LDGUNPD)
   H2O + 5-Phosphoguanylyl(3->5)guanosine -> 2 GMP + H+  (cytosol)

57. Nucleoside-diphosphate kinase (ATP:GDP) (NDPK1), EC 2.7.4.6
   ATP + GDP <-> ADP + GTP  (cytosol)
   Genes: WP_059103551.1

58. Nucleoside-diphosphate kinase (ATP:UDP) (NDPK2), EC 2.7.4.6
   ATP + UDP <-> ADP + UTP  (cytosol)
   Genes: WP_059103551.1

59. Nucleoside triphosphate pyrophosphorylase (utp) (NTPP8), EC 3.6.1.8
   H2O + UTP -> H+ + Diphosphate + UMP  (cytosol)
   Genes: WP_059105299.1

60. Ribonucleoside triphosphate reductase  UTP (RNTR4), EC 1.17.4.2
   Reduced thioredoxin + UTP -> DUTP + H2O + Oxidized thioredoxin  (cytosol)
   Genes: WP_059103770.1

61. Nicotinate-nucleotide adenylyltransferase (NNATr), EC 2.7.7.18
   ATP + H+ + Nicotinate D-ribonucleotide <-> Deamino-NAD+ + Diphosphate  (cytosol)
   Genes: WP_059102913.1

62. 5'-nucleotidase (CMP) (NTD4), EC 3.1.3.91
   CMP + H2O -> Cytidine + Phosphate  (cytosol)
   Genes: WP_059102931.1 or WP_082676475.1

63. Cytidine deaminase (CYTD), EC 3.5.4.5
   Cytidine + H+ + H2O -> Ammonium + Uridine  (cytosol)
   Genes: WP_059102656.1

64. ATP:cytidine 5'-phosphotransferase (CYTDK1), EC 2.7.1.48
   ATP + Cytidine -> ADP + CMP + H+  (cytosol)
   Genes: WP_059102730.1

65. Cytidine kinase (GTP) (CYTDK2), EC 2.7.1.48
   Cytidine + GTP -> CMP + GDP + H+  (cytosol)
   Genes: WP_059102730.1

66. 5'-nucleotidase (AMP) (NTD7), EC 3.1.3.5
   AMP + H2O -> Adenosine + Phosphate  (cytosol)
   Genes: WP_059102931.1 or WP_082676475.1

67. Adenosine kinase (ADNK1), EC 2.7.1.74
   Adenosine + ATP -> ADP + AMP + H+  (cytosol)
   Genes: WP_059103730.1

68. Nucleoside-triphosphatase (GTP) (NTP3), EC 3.6.5.6
   GTP + H2O -> GDP + H+ + Phosphate  (cytosol)
   Genes: WP_059104664.1

69. Nucleoside triphosphate pyrophosphorylase (gtp) (NTPP2), EC 3.6.1.8
   GTP + H2O -> GMP + H+ + Diphosphate  (cytosol)
   Genes: WP_059105299.1

70. Nucleoside triphosphate pyrophosphorylase (atp) (NTPP6), EC 3.6.1.8
   ATP + H2O -> AMP + H+ + Diphosphate  (cytosol)
   Genes: WP_059105299.1

71. Ribonucleoside-diphosphate reductase (ADP) (RNDR1), EC 1.17.4.1
   ADP + Reduced thioredoxin -> DADP + H2O + Oxidized thioredoxin  (cytosol)
   Genes: WP_082676782.1 or (WP_059103391.1 and WP_059103392.1 and WP_059103407.1)

72. Deoxyadenylate kinase (DADK), EC 2.7.4.3
   ATP + DAMP <-> ADP + DADP  (cytosol)
   Genes: WP_059105137.1 or WP_059105456.1

73. Nucleoside-diphosphate kinase (ATP:dADP) (NDPK8), EC 2.7.4.6
   ATP + DADP <-> ADP + DATP  (cytosol)
   Genes: WP_059103551.1

74. DATP amine hydrolysis (spontaneous) (DATPHs)
   DATP + H+ + H2O -> DITP + Ammonium  (cytosol)
   Genes: none (spontaneous)

75. Nucleoside triphosphate pyrophosphorylase (ditp) (NTPP10), EC 3.6.1.66
   DITP + H2O -> DIMP + H+ + Diphosphate  (cytosol)
   Genes: WP_059103878.1 or WP_059104852.1 or WP_059105299.1

76. 5'-nucleotidase (dIMP) (NTD12)
   DIMP + H2O -> Deoxyinosine + Phosphate  (cytosol)

77. Nucleoside triphosphate pyrophosphorylase (datp) (NTPP5), EC 3.6.1.19
   DATP + H2O -> DAMP + H+ + Diphosphate  (cytosol)
   Genes: WP_059105299.1

78. 5'-nucleotidase (dAMP) (NTD6), EC 3.1.3.89
   DAMP + H2O -> Deoxyadenosine + Phosphate  (cytosol)
   Genes: WP_082676475.1

79. Ribonucleoside-diphosphate reductase (GDP) (RNDR2), EC 1.17.4.1
   GDP + Reduced thioredoxin -> DGDP + H2O + Oxidized thioredoxin  (cytosol)
   Genes: WP_082676782.1 or (WP_059103391.1 and WP_059103392.1 and WP_059103407.1)

80. Deoxyguanylate kinase (dGMP:ATP) (DGK1), EC 2.7.4.8
   ATP + DGMP <-> ADP + DGDP  (cytosol)
   Genes: WP_059104671.1

81. Nucleoside-diphosphate kinase (ATP:dGDP) (NDPK5), EC 2.7.4.6
   ATP + DGDP <-> ADP + DGTP  (cytosol)
   Genes: WP_059103551.1

82. Nucleoside triphosphate pyrophosphorylase (dgtp) (NTPP1), EC 3.6.1.19
   DGTP + H2O -> DGMP + H+ + Diphosphate  (cytosol)
   Genes: WP_059105299.1

83. 5'-nucleotidase (dGMP) (NTD8), EC 3.1.3.89
   DGMP + H2O -> Deoxyguanosine + Phosphate  (cytosol)
   Genes: WP_082676475.1

84. Ribonucleoside-diphosphate reductase (UDP) (RNDR4), EC 1.17.4.1
   Reduced thioredoxin + UDP -> DUDP + H2O + Oxidized thioredoxin  (cytosol)
   Genes: WP_082676782.1 or (WP_059103391.1 and WP_059103392.1 and WP_059103407.1)

85. Ribonucleoside triphosphate reductase  ATP (RNTR1), EC 1.17.4.2
   ATP + Reduced thioredoxin -> DATP + H2O + Oxidized thioredoxin  (cytosol)
   Genes: WP_059103770.1

86. Ribonucleoside triphosphate reductase  GTP (RNTR2), EC 1.17.4.2
   GTP + Reduced thioredoxin -> DGTP + H2O + Oxidized thioredoxin  (cytosol)
   Genes: WP_059103770.1